Organism: Coturnix japonica. Proteins placed by automatic annotation (unreviewed entries).

Sub-pathway: S-adenosylmethioninamine from S-adenosyl-L-methionine
Step 1 of 1: adenosylmethionine decarboxylase (EC 4.1.1.50). Genes: AMD1 (A0A8C2T9V7)
  S-adenosyl-L-methionine + H(+) = S-adenosyl 3-(methylsulfanyl)propylamine + CO2 [RHEA:15981]

Pathway: S-adenosylmethioninamine biosynthesis (amine and polyamine biosynthesis) in Coturnix japonica.
